Organism: Oryza sativa ssp. indica
Source: MapMan bin assignment (PLAZA 5.0)

Genes assigned to this bin (1):
- OsR498G0307052200.01

MapMan bin: Protein modification > phosphorylation > protein kinase (TLK)
Identifier: 18.4.20
Parent bin: Protein modification > phosphorylation
